Organism: Domibacillus aminovorans. Proteins placed by automatic annotation (unreviewed entries).

Sub-pathway: FMN from riboflavin (ATP route)
Step 1 of 1: riboflavin kinase (EC 2.7.1.26); FAD synthase (EC 2.7.7.2). Genes: AWH49_00835 (A0A177KLF2)
  riboflavin + ATP = FMN + ADP + H(+) [RHEA:14357]
  FMN + ATP + H(+) = FAD + diphosphate [RHEA:17237]

Pathway: FMN biosynthesis (cofactor biosynthesis) in Domibacillus aminovorans.
